Fatty Acid Degradation in Microbacterium chocolatum SIT 101
Subsystem of EMBL GEMs Microbacterium chocolatum SIT 101, a genome-scale metabolic model of Microbacterium chocolatum SIT 101. It holds 3 reactions and 5 genes.
The model file names no subsystems; reactions are grouped by the subsystem or pathway that their identifiers have in BiGG, VMH, KEGG or MetaCyc, so a group may be only a fragment of its pathway.

1. Acyl-CoA dehydrogenase (butanoyl-CoA), EC 1.3.99.2
   Crotonoyl-CoA + H+ + Nicotinamide adenine dinucleotide - reduced => Butanoyl-CoA + Nicotinamide adenine dinucleotide  (cytosol)
   Genes: WP_053547031.1 or WP_053547370.1 or WP_053548785.1

2. Acyl-CoA dehydrogenase (hexanoyl-CoA), EC 1.3.1.44
   H+ + Trans-Hex-2-enoyl-CoA + Nicotinamide adenine dinucleotide - reduced => Hexanoyl-CoA (n-C6:0CoA) + Nicotinamide adenine dinucleotide  (cytosol)
   Genes: WP_053547031.1

3. Fatty acid  CoA ligase  tetradecanoate
   ATP + Coenzyme A + Tetradecanoate (n-C14:0) => AMP + Diphosphate + Tetradecanoyl-CoA (n-C14:0CoA)  (cytosol)
   Genes: WP_053547056.1 or WP_082334799.1

Genes: WP_053547031.1, WP_053547370.1, WP_053548785.1, WP_053547056.1, WP_082334799.1